Selenocompound metabolism - Mycobacterium malmoense
KEGG pathway mmam00450
Organism: Mycobacterium malmoense (Prokaryotes > Bacteria > Actinomycetota > Mycobacterium)
The steps and any description are KEGG's general ones. This genome's genes are matched to them by orthology.
Class: Metabolism > Metabolism of other amino acids

[Reactions]
  L-Selenocysteine => L-Alanine + Hydrogen selenide. L-Selenocysteine + Reduced acceptor <=> Hydrogen selenide + L-Alanine + Acceptor (R03599, EC 4.4.1.16). Catalysed by cysteine desulfurase / selenocysteine lyase: K3U93_15525, K3U93_10325.
  Selenate => Adenylyl selenate. ATP + Selenate <=> Diphosphate + Adenylyl selenate (R04929, EC 2.7.7.4). Catalysed by bifunctional enzyme CysN/CysC: cysC (K3U93_17735), cysC (K3U93_18305); sulfate adenylyltransferase subunit 2: cysD (K3U93_17740), cysD (K3U93_18300); sulfate adenylyltransferase: sat (K3U93_18370).
  L-Selenocysteine => L-Selenocystathionine. O-Phosphorylhomoserine + L-Selenocysteine <=> L-Selenocystathionine + Orthophosphate (R04944, EC 2.5.1.48). Catalysed by cystathionine gamma-synthase: K3U93_19125.
  L-Selenocystathionine => Selenohomocysteine. L-Selenocystathionine + H2O <=> Selenohomocysteine + Ammonia + Pyruvate (R04941, EC 4.4.1.13). Catalysed by cysteine-S-conjugate beta-lyase: K3U93_15145.
  Selenohomocysteine => L-Selenomethionine. Selenohomocysteine + 5-Methyltetrahydropteroyltri-L-glutamate <=> L-Selenomethionine + Tetrahydropteroyltri-L-glutamate (R09365, EC 2.1.1.13, 2.1.1.14). Catalysed by 5-methyltetrahydrofolate--homocysteine methyltransferase: metH (K3U93_13975); 5-methyltetrahydropteroyltriglutamate--homocysteine methyltransferase: metE (K3U93_18795).
  L-Selenomethionine => Selenomethionyl-tRNA(Met). ATP + L-Selenomethionine + tRNA(Met) <=> AMP + Diphosphate + Selenomethionyl-tRNA(Met) (R04773, EC 6.1.1.10). Catalysed by methionyl-tRNA synthetase: metG (K3U93_19445).
  L-Selenocysteine => L-Selenocystathionine. O-Succinyl-L-homoserine + L-Selenocysteine <=> L-Selenocystathionine + Succinate (R04946, EC 2.5.1.48). Catalysed by cystathionine gamma-synthase: K3U93_19125.
  Selenite => Hydrogen selenide. Hydrogen selenide + 3 NADP+ + 3 H2O <=> Selenite + 3 NADPH + 5 H+ (R03596, EC 1.8.1.9). Catalysed by thioredoxin reductase (NADPH): trxB (K3U93_24575), trxA (K3U93_10355), K3U93_12095.
  Methylselenic acid => Methaneselenol. 2 NADPH + 2 H+ + Methylselenic acid <=> 2 NADP+ + 2 H2O + Methaneselenol (R09372, EC 1.8.1.9). Catalysed by thioredoxin reductase (NADPH): trxB, trxA, K3U93_12095.
